Triacylglycerol degradation in Saimiri boliviensis boliviensis

Class: Glycerolipid metabolism. Proteins placed by automatic annotation (unreviewed entries).

Member: triacylglycerol lipase (EC 3.1.1.3); hormone-sensitive lipase (EC 3.1.1.79). Genes: ENSSBOG00000019446.1 (A0A2K6SCZ2)
  a triacylglycerol + H2O = a diacylglycerol + a fatty acid + H(+) [RHEA:12044]
  1-(9Z-octadecenoyl)-glycerol + H2O = glycerol + (9Z)-octadecenoate + H(+) [RHEA:38487]
  1,2,3-tri-(9Z-octadecenoyl)-glycerol + H2O = di-(9Z)-octadecenoylglycerol + (9Z)-octadecenoate + H(+) [RHEA:38575]
  1,2-di-(9Z-octadecenoyl)-glycerol + (9Z)-octadecenoate + H(+) = 1,2,3-tri-(9Z-octadecenoyl)-glycerol + H2O [RHEA:38379]
  2-(9Z-octadecenoyl)-glycerol + H2O = glycerol + (9Z)-octadecenoate + H(+) [RHEA:38491]
  2-(5Z,8Z,11Z,14Z-eicosatetraenoyl)-glycerol + H2O = glycerol + (5Z,8Z,11Z,14Z)-eicosatetraenoate + H(+) [RHEA:26132]
  1,2-di-(9Z-octadecenoyl)-glycerol + H2O = (9Z-octadecenoyl)-glycerol + (9Z)-octadecenoate + H(+) [RHEA:38455]
  all-trans-retinyl hexadecanoate + H2O = all-trans-retinol + hexadecanoate + H(+) [RHEA:13933]
  cholesteryl (9Z-octadecenoate) + H2O = cholesterol + (9Z)-octadecenoate + H(+) [RHEA:33875]
  a monoacylglycerol + H2O = glycerol + a fatty acid + H(+) [RHEA:15245]
  1-O-hexadecyl-2-acetyl-sn-glycerol + H2O = 1-O-hexadecyl-sn-glycerol + acetate + H(+) [RHEA:38563]
  1,3-di-(9Z-octadecenoyl)-glycerol + H2O = 1-(9Z-octadecenoyl)-glycerol + (9Z)-octadecenoate + H(+) [RHEA:39939]
  a diacylglycerol + H2O = a monoacylglycerol + a fatty acid + H(+) [RHEA:32731]
  2,3-di-(9Z)-octadecenoyl-sn-glycerol + H2O = 2-(9Z-octadecenoyl)-glycerol + (9Z)-octadecenoate + H(+) [RHEA:38383]
  1,2-di-(9Z-octadecenoyl)-glycerol + H2O = 2-(9Z-octadecenoyl)-glycerol + (9Z)-octadecenoate + H(+) [RHEA:38659]
  1,2-di-(9Z-octadecenoyl)-sn-glycerol + H2O = (9Z-octadecenoyl)-glycerol + (9Z)-octadecenoate + H(+) [RHEA:39935]
